Pathway: Naphthalene degradation - Streptomyces luteireticuli
KEGG pathway slua00626
Organism: Streptomyces luteireticuli (Prokaryotes > Bacteria > Actinomycetota > Streptomyces)
Projected from a reference pathway through KEGG orthologs, so not all of it need apply to this organism.
Class: Metabolism > Xenobiotics biodegradation and metabolism

[Reactions]
* 1-Hydroxymethylnaphthalene => 1-Naphthaldehyde. 1-Hydroxymethylnaphthalene + NAD+ <=> 1-Naphthaldehyde + NADH + H+ (R06917, EC 1.1.1.1). Catalysed by acetaldehyde dehydrogenase / alcohol dehydrogenase: adhE (AB8735_01185); alcohol dehydrogenase, propanol-preferring: AB8735_02685.
* (2-Naphthyl)methanol => 2-Naphthaldehyde. (2-Naphthyl)methanol + NAD+ <=> 2-Naphthaldehyde + NADH + H+ (R06927, EC 1.1.1.1). Catalysed by acetaldehyde dehydrogenase / alcohol dehydrogenase: adhE; alcohol dehydrogenase, propanol-preferring: AB8735_02685.
